PWY-8187 in Pylaiella littoralis
Subsystem of phaeogem Pylaiella littoralis, a genome-scale metabolic model of Pylaiella littoralis. It holds 4 reactions and 7 genes.

- L-ornithine + carbamoyl phosphate <-> H+ + L-citrulline + phosphate in the cytosol. Carbamoyl-phosphate:L-ornithine carbamoyltransferase, encoded by (P_littoralis_Contig526_18_2) or (P_littoralis_Contig863_28_3).
- L-ornithine + 2-oxoglutarate <-> L-glutamate + L-glutamate-5-semialdehyde in the cytosol. Ornithine--oxo-glutarate aminotransferase, encoded by P_littoralis_Contig1142_1_1.
- H+ + H2O + (S)-1-pyrroline-5-carboxylate <-> L-glutamate-5-semialdehyde in the cytosol. L-glutamate 5-semialdehyde dehydratase (spontaneous), no gene assigned.
- (S)-1-pyrroline-5-carboxylate + NAD(P)H + 2 H+ -> L-proline + NAD(P)+ in the cytosol. L-Proline:NAD+ 5-oxidoreductase, encoded by (P_littoralis_Contig38_54_2) or (P_littoralis_Contig964_1_1) or (P_littoralis_Contig40_145_1) or (P_littoralis_Contig131_19_1).